Nucleotide interconversion in Roseburia faecis M72
Subsystem of AGORA2 Roseburia faecis M72, a genome-scale metabolic model of Roseburia faecis M72, version 2.01. It holds 37 reactions and 26 genes.

reaction | equation | compartment | EC | gene rule | PMID
Adenylate Kinase | AMP + ATP <=> 2 ADP | cytosol | 2.7.4.3 | M72_RS15280 | -
ADPribose Diphosphatase | ADPribose + H2O => AMP + 2 H+ + alpha-D-Ribose 5-phosphate | cytosol | 3.6.1.13 | M72_RS15880 | -
Adenylosuccinate Synthase | L-aspartate + GTP + IMP => N6-(1,2-Dicarboxyethyl)-AMP + GDP + 2 H+ + phosphate | cytosol | 6.3.4.4 | M72_RS12720 | -
3, 5-Bisphosphate Nucleotidase | H2O + adenosine 3,5-bismonophosphate(4-) => AMP + phosphate | cytosol | 3.1.3.7, 3.1.3.97 | - | -
ATPcytidine 5-Phosphotransferase | ATP + Cytidine => ADP + CMP + H+ | cytosol | 2.7.1.213, 2.7.1.48 | M72_RS13975 | -
cytidine kinase (GTP) | Cytidine + GTP => CMP + GDP + H+ | cytosol | 2.7.1.213, 2.7.1.48 | M72_RS13975 | -
ITPcytidine 5-phosphotransferase | Cytidine + ITP(3-) => CMP + H+ + IDP(3-) | cytosol | 2.7.4.14 | M72_RS14070 or M72_RS07960 or M72_RS08325 or M72_RS14725 | -
Cytidylate Kinase (CMP) | ATP + CMP <=> ADP + CDP | cytosol | 2.7.4.14, 2.7.4.25 | M72_RS07960 or M72_RS14070 or M72_RS08325 or M72_RS14725 | -
Nucleoside-Diphosphate Kinase (ATP:CDP) | ATP + CDP <=> ADP + CTP | cytosol | 2.7.4.6 | - | -
ribonucleoside-triphosphate reductase (CTP) | CTP + Reduced thioredoxin => dCTP + H2O + Oxidized thioredoxin | cytosol | 1.17.4.2 | M72_RS13485 | -
Cytidylate Kinase (dCMP) | ATP + dCMP <=> ADP + dCDP | cytosol | 2.7.4.13, 2.7.4.14, 2.7.4.25 | M72_RS14725 or M72_RS08325 or M72_RS07960 or M72_RS14070 | -
Deoxyadenosine Deaminase | 2-deoxyadenosine + H2O + H+ => Deoxyinosine + Ammonium | cytosol | 3.5.4.4 | M72_RS10885 or M72_RS02840 | -
Deoxyguanylate Kinase (dGMP:ATP) | ATP + dGMP <=> ADP + dGDP | cytosol | 2.7.4.12, 2.7.4.13, 2.7.4.8 | M72_RS00130 or M72_RS01140 or M72_RS08150 | -
Deoxyuridine Phosphorylase | Deoxyuridine + phosphate <=> 2-Deoxy-D-ribose 1-phosphate + uracil | cytosol | 2.4.2.1, 2.4.2.2, 2.4.2.3, 2.4.2.4 | M72_RS16005 | -
hypoxanthine dehydrogenase | H2O + Hypoxanthine + NAD+ => H+ + NADH + Xanthine | cytosol | 1.17.1.4 | M72_RS02235 or M72_RS02245 or M72_RS02240 | -
Purine-Nucleoside Phosphorylase (Xanthosine) | phosphate + xanthosine <=> alpha-D-Ribose 1-phosphate + Xanthine | cytosol | 2.4.2.-, 2.4.2.1 | M72_RS16005 | -
Purine-Nucleoside Phosphorylase (Adenosine) | Adenosine + phosphate <=> Adenine + alpha-D-Ribose 1-phosphate | cytosol | 2.4.2.1 | M72_RS16005 | -
IMP Dehydrogenase | H2O + IMP + NAD+ => H+ + NADH + Xanthosine 5-phosphate | cytosol | 1.1.1.205 | M72_RS01420 | -
GMP Synthase | ATP + L-glutamine + H2O + Xanthosine 5-phosphate => AMP + L-glutamate + GMP + 2 H+ + Diphosphate | cytosol | 6.3.5.2 | M72_RS11355 | -
Guanylate Kinase (GMP:ATP) | ATP + GMP <=> ADP + GDP | cytosol | 2.7.4.8 | M72_RS00130 or M72_RS01140 or M72_RS08150 | -
guanylate kinase (GMPdATP) | dATP + GMP <=> dADP + GDP | cytosol | 2.7.4.8 | M72_RS01140 or M72_RS08150 or M72_RS00130 | -
ATP:AMP Phosphotransferase Ec:2.7.4.11 | ATP + dAMP(2-) <=> ADP + dADP | cytosol | 2.7.4.11 | M72_RS15280 | -
Nucleoside-Diphosphate Kinase (ATP:GDP) | ATP + GDP <=> ADP + GTP | cytosol | 2.7.4.6 | - | -
Nucleoside-Diphosphate Kinase (ATP:UDP) | ATP + UDP <=> ADP + UTP | cytosol | 2.7.4.6 | - | -
CTP Synthase (NH3) | ATP + Ammonium + UTP => ADP + CTP + 2 H+ + phosphate | cytosol | 6.3.4.2 | M72_RS02080 | -
UTPcytidine 5-phosphotransferase | Cytidine + UTP => CMP + H+ + UDP | cytosol | 2.7.1.48 | M72_RS13975 | -
ribonucleoside-triphosphate reductase (UTP) | Reduced thioredoxin + UTP => dUTP + H2O + Oxidized thioredoxin | cytosol | 1.17.4.2 | M72_RS13485 | -
ribonucleoside-triphosphate reductase (ATP) | ATP + Reduced thioredoxin => dATP + H2O + Oxidized thioredoxin | cytosol | 1.17.4.2 | M72_RS13485 | -
ribonucleoside-triphosphate reductase (GTP) | GTP + Reduced thioredoxin => dGTP + H2O + Oxidized thioredoxin | cytosol | 1.17.4.2 | M72_RS13485 | -
Nucleoside triphosphate tripolyhydrolase | dGTP + H2O => Deoxyguanosine + triphosphate(5-) | cytosol | 3.1.5.1 | M72_RS13995 | -
adenylate kinase (Inorganic triphosphate) | AMP + triphosphate(5-) <=> ADP + Diphosphate | cytosol | 2.7.4.3 | M72_RS15280 | -
Sulfate Adenylyltransferase | ATP + H+ + sulfate => 5-adenylyl sulfate(2-) + Diphosphate | cytosol | 2.7.7.4 | M72_RS03900 or M72_RS03905 | -
Adenylyl-Sulfate Kinase | 5-adenylyl sulfate(2-) + ATP => ADP + H+ + Phosphoadenosine phosphosulfate | cytosol | 2.7.1.25 | M72_RS06540 | -
Thymidylate Synthase | dUMP + 5,10-Methylenetetrahydrofolate => 7,8-Dihydrofolate + dTMP | cytosol | 2.1.1.45 | M72_RS10405 | -
DTMP Kinase | ATP + dTMP => ADP + dTDP | cytosol | 2.7.4.12, 2.7.4.13, 2.7.4.9 | - | -
Nucleoside-Diphosphate Kinase (ATP:dTDP) | ATP + dTDP <=> ADP + dTTP | cytosol | 2.7.4.6 | - | -
UMP Kinase | ATP + UMP <=> ADP + UDP | cytosol | 2.7.4.14, 2.7.4.22, 2.7.4.4 | - | -

Genes: M72_RS15280, M72_RS15880, M72_RS06540, M72_RS12720, M72_RS02080, M72_RS13975, M72_RS14070, M72_RS07960, M72_RS08325, M72_RS14725, M72_RS10885, M72_RS02840, M72_RS00130, M72_RS01140, M72_RS08150, M72_RS16005, M72_RS11355, M72_RS02235, M72_RS02245, M72_RS02240, M72_RS01420, M72_RS13995, M72_RS13485, M72_RS03900, M72_RS03905, M72_RS10405